Organism: Oryza sativa ssp. indica
Source: MapMan bin assignment (PLAZA 5.0)

FtsH12-FtsHi subcomplex (1):
OsR498G0408726600.01

Malate dehydrogenase component (3):
OsR498G0102260500.01, OsR498G0816151600.01, OsR498G0714804800.01

MapMan bin: Protein translocation > chloroplast > inner envelope TIC translocation system > AAA-ATPase motor complex
Identifier: 23.1.3.4
Parent bin: Protein translocation > chloroplast > inner envelope TIC translocation system
Child terms with annotated genes: Protein translocation > chloroplast > inner envelope TIC translocation system > AAA-ATPase motor complex > FtsH12-FtsHi subcomplex (1); Protein translocation > chloroplast > inner envelope TIC translocation system > AAA-ATPase motor complex > malate dehydrogenase component (3)
